Organism: Leucothrix pacifica. Proteins placed by automatic annotation (unreviewed entries).

Sub-pathway: CO(2) and NH(3) from urea (urease route)
Step 1 of 1: urease (EC 3.5.1.5). Genes: ureC (DKW60_00660, A0A317CQJ8), ureA (DKW60_00670, A0A317CR38), ureB (DKW60_00665, A0A317CVM0)
  urea + 2 H2O + H(+) = hydrogencarbonate + 2 NH4(+) [RHEA:20557]

Pathway: urea degradation (nitrogen metabolism) in Leucothrix pacifica.
